Organism: Physcomitrium patens
Source: MapMan bin assignment (PLAZA 5.0)

Genes assigned to this bin (3):
- LOC112284754 (methionine gamma-lyase)
- LOC112290680 (methionine gamma-lyase)
- Pp3c3_14200

MapMan bin: Amino acid metabolism > biosynthesis > aspartate family > aspartate-derived amino acids > isoleucine > methionine gamma-lyase
Identifier: 4.1.2.2.8.2
Parent bin: Amino acid metabolism > biosynthesis > aspartate family > aspartate-derived amino acids > isoleucine
